Organism: Thalassobius vesicularis. Proteins placed by automatic annotation (unreviewed entries).

Sub-pathway: D-alanine from L-alanine
Step 1 of 1: alanine racemase (EC 5.1.1.1). Genes: alr (E7681_12085, A0A4S3M8S0)
  L-alanine = D-alanine [RHEA:20249]

Pathway: D-alanine biosynthesis (amino-acid biosynthesis) in Thalassobius vesicularis.
